# Mitochondrial DNA Depletion Syndrome (SMP0120601, PW121857)

Organism: Mus musculus
Category: Metabolite Pathway / Disease

## Summary
Mitochondrial DNA depletion syndromes are a group of autosomal recessive disorders. They are characterized by decreased levels of mitochondrial DNA (mtDNA), resulting in decreased energy production. Mitochondrial DNA depletion syndrome-3 is caused by a mutation in the gene coding for deoxyguanosine kinase (DGUOK). DGUOK aids in maintaining the levels of available deoxyguanosine triphosphate (dGTP), thus the deficiency of DGUOK impairs the synthesis of dGTP. Symptoms of DGUOK deficiency can arise in the form of a multi-system disease in neonates or an isolated hepatic disease in infancy, with the former being more common. The most common cause of death in both forms is progressive hepative disease.

## Proteins
Trifunctional purine biosynthetic protein adenosine-3 (Gart, Q64737); Rod cGMP-specific 3',5'-cyclic phosphodiesterase subunit alpha (Pde6a, P27664); Thioredoxin, mitochondrial (Txn2, P97493); Adenylosuccinate synthetase isozyme 1 (Adss1, P28650); Peroxisome assembly factor 2 (Pex6, Q99LC9); Adenylosuccinate lyase (Adsl, P54822); Bifunctional purine biosynthesis protein PURH (Atic, Q9CWJ9); Phosphoribosylformylglycinamidine synthase (Pfas, Q5SUR0); Multifunctional protein ADE2 (Paics, Q9DCL9); Ribonucleoside-diphosphate reductase subunit M2 B (Rrm2b, Q6PEE3); Ribonucleoside-diphosphate reductase large subunit (Rrm1, P07742); Phosphoribosyl pyrophosphate synthase-associated protein 1 (Prpsap1, Q9D0M1); Thioredoxin domain-containing protein 3 (Nme8, Q715T0); Amidophosphoribosyltransferase (Ppat, Q8CIH9); GMP synthase [glutamine-hydrolyzing] (Gmps, Q3THK7); cAMP-specific 3',5'-cyclic phosphodiesterase 4D (Pde4d, Q01063); Xanthine dehydrogenase/oxidase (Xdh, Q00519)

## Metabolites
10-Formyltetrahydrofolate; 2'-Deoxyguanosine 5'-monophosphate; 5'-Phosphoribosyl-N-formylglycinamide; 5-Aminoimidazole ribonucleotide; 5-Aminoimidazole-4-carboxamide; 5-Phosphoribosylamine; 5-amino-1-(5-phospho-D-ribosyl)imidazole-4-carboxylate; AICAR; Adenine; Adenosine; Adenosine diphosphate; Adenosine diphosphate ribose; Adenosine monophosphate; Adenosine triphosphate; Adenylsuccinic acid; Ammonia; Carbon dioxide; D-Ribose 5-phosphate; Deoxyadenosine; Deoxyadenosine monophosphate; Deoxyadenosine triphosphate; Deoxyguanosine; Deoxyinosine; Deoxyribose 1-phosphate; Diguanosine tetraphosphate; Fumaric acid; Glycine; Glycineamideribotide; Guanine; Guanosine; Guanosine 2',3'-cyclic phosphate; Guanosine diphosphate; Guanosine monophosphate; Guanosine triphosphate; Hydrogen peroxide; Hypoxanthine; IDP; Inosine; Inosine triphosphate; Inosinic acid; L-Aspartic acid; L-Glutamic acid; L-Glutamine; NAD; NADH; NADP; NADPH; Oxygen; Phosphate; Phosphoribosyl formamidocarboxamide; Phosphoribosyl pyrophosphate; Phosphoribosylformylglycineamidine; Phosphoric acid; Pyrophosphate; Ribose 1-phosphate; SAICAR; Tetrahydrofolic acid; Uric acid; Water; Xanthine; Xanthosine; Xanthylic acid; cAMP; dADP; dGDP; dGTP

## Reactions and transport
1. Adenosine triphosphate + Guanosine diphosphate <=> Adenosine diphosphate + Guanosine triphosphate; catalyst: Thioredoxin domain-containing protein 3 (Nme8); EC 2.7.4.6; in Cytoplasm
2. Guanosine triphosphate + Water => Guanosine diphosphate + Phosphate; EC 3.6.1.5; in Cell Membrane
3. Adenosine monophosphate + Adenosine triphosphate => 2 Adenosine diphosphate; in Cytoplasm
4. Water + Guanosine diphosphate => Phosphate + Guanosine monophosphate; in Endoplasmic Reticulum Membrane
5. Guanosine monophosphate + Adenosine triphosphate <=> Adenosine diphosphate + Guanosine diphosphate; EC 2.7.4.8; in Cytoplasm
6. Guanosine monophosphate + Pyrophosphate <=> Phosphoribosyl pyrophosphate + Guanine; catalyst: Hypoxanthine-guanine phosphoribosyltransferase, Adenine phosphoribosyltransferase; EC 2.4.2.7; in Cytoplasm
7. Water + Guanine => Ammonia + Xanthine; catalyst: Guanine deaminase; EC 3.5.4.3; in Cytoplasm
8. Xanthine + Water + NAD => NADH + Uric acid; catalyst: Xanthine dehydrogenase/oxidase (Xdh); in Peroxisome
9. Guanosine monophosphate + Water => Guanosine + Phosphoric acid; catalyst: Cytosolic purine 5'-nucleotidase; EC 3.1.3.5; in Cytoplasm
10. Guanosine + Phosphate <=> Ribose 1-phosphate + Guanine; catalyst: Purine nucleoside phosphorylase; EC 2.4.2.1; in Cytoplasm
11. Water + Diguanosine tetraphosphate => Guanosine monophosphate + Guanosine triphosphate; EC 3.6.1.17; in Cytoplasm
12. Adenosine triphosphate => cAMP + Pyrophosphate; in Cytoplasm
13. Water + cAMP => Adenosine monophosphate; catalyst: cAMP-specific 3',5'-cyclic phosphodiesterase 4D (Pde4d); EC 3.1.4.53; in Cytoplasm
14. Water + Adenosine => Inosine + Ammonia; EC 3.5.4.4; in Cytoplasm
15. Inosine + Phosphate <=> Ribose 1-phosphate + Hypoxanthine; catalyst: Purine nucleoside phosphorylase; EC 2.4.2.1; in Cytoplasm
16. Hypoxanthine + Oxygen + Water => Xanthine + Hydrogen peroxide; catalyst: Xanthine dehydrogenase/oxidase (Xdh); in Peroxisome
17. Adenosine + Phosphate <=> Ribose 1-phosphate + Adenine; catalyst: Purine nucleoside phosphorylase; EC 2.4.2.1; in Cytoplasm
18. Adenosine monophosphate + Water <=> Inosinic acid + Ammonia; catalyst: AMP deaminase 1; EC 3.5.4.6; in Cytoplasm
19. L-Aspartic acid + Inosinic acid + Guanosine triphosphate <=> Adenylsuccinic acid + Phosphate + Guanosine diphosphate; catalyst: Adenylosuccinate synthetase isozyme 2 (Adss1); EC 6.3.4.4; in Cytoplasm
20. Adenylsuccinic acid <=> Fumaric acid + Adenosine monophosphate; catalyst: Adenylosuccinate lyase (Adsl); EC 4.3.2.2; in Cytoplasm
21. Inosinic acid + Water <=> Phosphoribosyl formamidocarboxamide; catalyst: Bifunctional purine biosynthesis protein PURH (Atic); in Cytoplasm
22. Inosinic acid + Ammonia + NADP <=> Guanosine monophosphate + NADPH; catalyst: GMP reductase 1; EC 1.7.1.7; in Cytoplasm
23. Inosinic acid + Water + NAD => NADH + Xanthylic acid; catalyst: Inosine-5'-monophosphate dehydrogenase 1; EC 1.1.1.205; in Cytoplasm
24. Water + Xanthylic acid => Xanthosine + Phosphate; catalyst: Cytosolic purine 5'-nucleotidase; EC 3.1.3.5; in Cytoplasm
25. Xanthosine + Phosphate <=> Ribose 1-phosphate + Xanthine; catalyst: Purine nucleoside phosphorylase; EC 2.4.2.1; in Cytoplasm
26. Adenosine triphosphate + Ammonia + Xanthylic acid => Adenosine monophosphate + Guanosine monophosphate + Pyrophosphate; catalyst: GMP synthase [glutamine-hydrolyzing] (Gmps); EC 6.3.5.2; in Cytoplasm
27. Xanthylic acid + Pyrophosphate <=> Phosphoribosyl pyrophosphate + Xanthine; catalyst: Hypoxanthine-guanine phosphoribosyltransferase; EC 2.4.2.8; in Cytoplasm
28. Inosinic acid + Water => Inosine + Phosphate; catalyst: Cytosolic purine 5'-nucleotidase; EC 3.1.3.5; in Cytoplasm
29. Inosinic acid + Pyrophosphate <=> Hypoxanthine + Phosphoribosyl pyrophosphate; catalyst: Hypoxanthine-guanine phosphoribosyltransferase; EC 2.4.2.8; in Cytoplasm
30. Adenosine monophosphate + Pyrophosphate <=> Phosphoribosyl pyrophosphate + Adenine; catalyst: Adenine phosphoribosyltransferase; EC 2.4.2.7; in Cytoplasm
31. Water + Adenosine diphosphate <=> Adenosine monophosphate + Phosphoric acid; in Endoplasmic Reticulum Membrane
32. Adenosine triphosphate + Water => Adenosine diphosphate + Phosphoric acid; catalyst: Peroxisome assembly factor 2 (Pex6); EC 3.6.1.3; in Peroxisome
33. Deoxyadenosine monophosphate + Water <=> Deoxyadenosine + Phosphoric acid; catalyst: Cytosolic purine 5'-nucleotidase; EC 3.1.3.5; in Cytoplasm
34. Deoxyadenosine + Phosphate <=> Deoxyribose 1-phosphate + Adenine; catalyst: Purine nucleoside phosphorylase; EC 2.4.2.1; in Cytoplasm
35. Deoxyadenosine + Water <=> Deoxyinosine + Ammonia; EC 3.5.4.4; in Cytoplasm
36. Deoxyinosine + Phosphate <=> Deoxyribose 1-phosphate + Hypoxanthine; catalyst: Purine nucleoside phosphorylase; EC 2.4.2.1; in Cytoplasm
37. Deoxyadenosine monophosphate + Adenosine triphosphate <=> Adenosine diphosphate + dADP; in Cytoplasm
38. dADP + Thioredoxin, mitochondrial (Txn2) + Water <=> Adenosine diphosphate + Thioredoxin, mitochondrial (Txn2); catalyst: Ribonucleoside-diphosphate reductase 1 (Rrm2b, Rrm1); EC 1.17.4.1; in Cytosol
39. dADP + Phosphate => Deoxyadenosine triphosphate + Water; in Endoplasmic Reticulum
40. Adenosine triphosphate + dADP <=> Deoxyadenosine triphosphate + Adenosine diphosphate; catalyst: Thioredoxin domain-containing protein 3 (Nme8); EC 2.7.4.6; in Cytoplasm
41. Guanosine triphosphate => Guanosine 2',3'-cyclic phosphate + Pyrophosphate; catalyst: Guanylate cyclase; EC 4.6.1.2; in Cytoplasm
42. Water + Guanosine 2',3'-cyclic phosphate => Guanosine monophosphate; catalyst: cAMP and cAMP-inhibited cGMP 3',5'-cyclic phosphodiesterase 10A (Pde6a); in Cytoplasm
43. Glycine + 5-Phosphoribosylamine + Adenosine triphosphate => Adenosine diphosphate + Phosphate + Glycineamideribotide; catalyst: Trifunctional purine biosynthetic protein adenosine-3 (Gart); in Cytoplasm
44. 10-Formyltetrahydrofolate + Glycineamideribotide => 5'-Phosphoribosyl-N-formylglycinamide + Tetrahydrofolic acid; catalyst: Trifunctional purine biosynthetic protein adenosine-3 (Gart); in Cytoplasm
45. Adenosine diphosphate ribose + Water => Adenosine monophosphate + D-Ribose 5-phosphate; catalyst: ADP-sugar pyrophosphatase; in Cytoplasm
46. Adenosine triphosphate + D-Ribose 5-phosphate <=> Adenosine monophosphate + Phosphoribosyl pyrophosphate; catalyst: Ribose-phosphate pyrophosphokinase 3 (Prpsap1); EC 2.7.6.1; in Cytoplasm
47. L-Aspartic acid + 5-amino-1-(5-phospho-D-ribosyl)imidazole-4-carboxylate + Adenosine triphosphate <=> SAICAR + Adenosine diphosphate + Phosphoric acid; catalyst: Multifunctional protein ADE2 (Paics); in Cytoplasm
48. SAICAR <=> Fumaric acid + AICAR; catalyst: Adenylosuccinate lyase (Adsl); EC 4.3.2.2; in Cytoplasm
49. AICAR + Pyrophosphate <=> 5-Aminoimidazole-4-carboxamide + Phosphoribosyl pyrophosphate; catalyst: Adenine phosphoribosyltransferase; EC 2.4.2.7; in Cytoplasm
50. AICAR + 10-Formyltetrahydrofolate <=> Tetrahydrofolic acid + Phosphoribosyl formamidocarboxamide; catalyst: Bifunctional purine biosynthesis protein PURH (Atic); in Cytoplasm
51. 5-amino-1-(5-phospho-D-ribosyl)imidazole-4-carboxylate <=> 5-Aminoimidazole ribonucleotide + Carbon dioxide; catalyst: Multifunctional protein ADE2 (Paics); in Cytoplasm
52. Water + Guanosine triphosphate => Guanosine monophosphate + Pyrophosphate; catalyst: Inosine triphosphate pyrophosphatase; EC 3.6.1.19; in Cytoplasm
53. Water + Adenosine triphosphate + 5'-Phosphoribosyl-N-formylglycinamide + L-Glutamine => L-Glutamic acid + Adenosine diphosphate + Phosphoric acid + Phosphoribosylformylglycineamidine; catalyst: Phosphoribosylformylglycinamidine synthase (Pfas); EC 6.3.5.3; in Cytoplasm
54. Adenosine triphosphate + Phosphoribosylformylglycineamidine => Phosphate + Adenosine diphosphate + 5-Aminoimidazole ribonucleotide; catalyst: Trifunctional purine biosynthetic protein adenosine-3 (Gart); in Cytosol
55. 5-Phosphoribosylamine + L-Glutamic acid + Pyrophosphate <=> Water + Phosphoribosyl pyrophosphate + L-Glutamine; catalyst: Amidophosphoribosyltransferase (Ppat); EC 2.4.2.14; in Cytoplasm
56. dGDP + Thioredoxin, mitochondrial (Txn2) + Water <=> Guanosine diphosphate + Thioredoxin, mitochondrial (Txn2); catalyst: Ribonucleoside-diphosphate reductase 1 (Rrm2b, Rrm1); EC 1.17.4.1; in Cytosol
57. Adenosine triphosphate + dGDP => dGTP + Adenosine diphosphate; catalyst: Thioredoxin domain-containing protein 3 (Nme8); EC 2.7.4.6; in Cytoplasm
58. Adenosine triphosphate + Deoxyguanosine <=> Adenosine diphosphate + 2'-Deoxyguanosine 5'-monophosphate; catalyst: Deoxyguanosine kinase; EC 2.7.1.113; in Mitochondrion
59. 2'-Deoxyguanosine 5'-monophosphate + Adenosine triphosphate <=> Adenosine diphosphate + dGDP; EC 2.7.4.8; in Cytoplasm
60. 2'-Deoxyguanosine 5'-monophosphate + Water <=> Deoxyguanosine + Phosphate; catalyst: Cytosolic purine 5'-nucleotidase; EC 3.1.3.5; in Cytoplasm
61. Deoxyguanosine + Phosphate <=> Deoxyribose 1-phosphate + Guanine; catalyst: Purine nucleoside phosphorylase; EC 2.4.2.1; in Cytoplasm
62. Water + Inosine triphosphate => Inosinic acid + Pyrophosphate; catalyst: Inosine triphosphate pyrophosphatase; EC 3.6.1.19; in Cytoplasm
63. IDP + Adenosine triphosphate <=> Inosine triphosphate + Adenosine diphosphate; catalyst: Thioredoxin domain-containing protein 3 (Nme8); EC 2.7.4.6; in Cytoplasm
64. Water + Inosine triphosphate => IDP + Phosphate; EC 3.6.1.5; in Cytoplasm
65. IDP + Water => Inosinic acid + Phosphate; EC 3.6.1.5; in Cytoplasm

## Linked pathways
Pentose Phosphate Pathway (SMP0000031) via Phosphoribosyl pyrophosphate

## References
PMID 23385875, PMID 16141072, PMID 15489334, PMID 21183079, PMID 10453732, PMID 9457681, PMID 10369669, PMID 10506756, PMID 15122917